Tetrahydrofolate interconversion in Mucilaginibacter pineti

Class: One-carbon metabolism. Proteins placed by automatic annotation (unreviewed entries).

Member: glycine hydroxymethyltransferase (EC 2.1.2.1). Genes: glyA (SAMN05216464_11662, A0A1G7KBA0)
  (6R)-5,10-methylene-5,6,7,8-tetrahydrofolate + glycine + H2O = (6S)-5,6,7,8-tetrahydrofolate + L-serine [RHEA:15481]
Member: methylenetetrahydrofolate reductase (NADH) (EC 1.5.1.54); methylenetetrahydrofolate reductase [NAD(P)H] (EC 1.5.1.20). Genes: SAMN05216464_10480 (A0A1G7AHT3)
  (6S)-5-methyl-5,6,7,8-tetrahydrofolate + NAD(+) = (6R)-5,10-methylene-5,6,7,8-tetrahydrofolate + NADH + H(+) [RHEA:19821]
Member: methylenetetrahydrofolate dehydrogenase (NADP(+)) (EC 1.5.1.5); methenyltetrahydrofolate cyclohydrolase (EC 3.5.4.9). Genes: folD (SAMN05216464_101297, A0A1G6TJ04)
  (6R)-5,10-methylene-5,6,7,8-tetrahydrofolate + NADP(+) = (6R)-5,10-methenyltetrahydrofolate + NADPH [RHEA:22812]
  (6R)-5,10-methenyltetrahydrofolate + H2O = (6R)-10-formyltetrahydrofolate + H(+) [RHEA:23700]
